7-cyano-7-deazaguanine biosynthesis in Microbacter margulisiae

Class: Purine metabolism. Proteins placed by automatic annotation (unreviewed entries).

Member: 6-carboxytetrahydropterin synthase (EC 4.1.2.50). Genes: FHX64_001195 (A0A7W5DQ66)
  7,8-dihydroneopterin 3'-triphosphate + H2O = 6-carboxy-5,6,7,8-tetrahydropterin + triphosphate + acetaldehyde + 2 H(+) [RHEA:27966]
Member: 7-carboxy-7-deazaguanine synthase (EC 4.3.99.3). Genes: queE (FHX64_001194, A0A7W5DQ99)
  6-carboxy-5,6,7,8-tetrahydropterin + H(+) = 7-carboxy-7-carbaguanine + NH4(+) [RHEA:27974]
Member: 7-cyano-7-deazaguanine synthase (EC 6.3.4.20). Genes: queC (FHX64_001014, A0A7W5DPW8)
  7-carboxy-7-carbaguanine + NH4(+) + 2 ATP = 7-cyano-7-carbaguanine + 2 AMP + 2 diphosphate + 2 H(+) [RHEA:27982]
